Pathway: Oxidative phosphorylation - Geobacillus icigianus
KEGG pathway gic00190
Organism: Geobacillus icigianus (Prokaryotes > Bacteria > Bacilli > Geobacillus)
Projected from a reference pathway through KEGG orthologs, so not all of it need apply to this organism.
Only part of this genome's gene assignments is listed here.
Class: Metabolism > Energy metabolism

Reactions
- Succinate + Quinone => Fumarate + Hydroquinone. Quinone + Succinate <=> Hydroquinone + Fumarate (R02164, EC 1.3.5.1). Catalysed by succinate dehydrogenase flavoprotein subunit: sdhA (ACPVTF_13685); succinate dehydrogenase iron-sulfur subunit: sdhB (ACPVTF_13680).
- Ubiquinone + NADH + H+ => Ubiquinol + NAD+. Ubiquinone + NADH + H+ + 4 H+ <=> Ubiquinol + NAD+ + 4 H+ (R11945, EC 7.1.1.2). Catalysed by NADH-quinone oxidoreductase subunit H: nuoH (ACPVTF_18180); NADH-quinone oxidoreductase subunit I: nuoI (ACPVTF_18175); NADH-quinone oxidoreductase subunit L: nuoL (ACPVTF_18160); NADH-quinone oxidoreductase subunit N: nuoN (ACPVTF_18150).

Other genes on the map
- atpE (ACPVTF_18235): F-type H+-transporting ATPase subunit c [K02110]
- atpA (ACPVTF_18220): F-type H+/Na+-transporting ATPase subunit alpha [K02111; EC 7.1.2.2, 7.2.2.1]
- atpD (ACPVTF_18210): F-type H+/Na+-transporting ATPase subunit beta [K02112; EC 7.1.2.2, 7.2.2.1]
- atpG (ACPVTF_18215): F-type H+-transporting ATPase subunit gamma [K02115]
- cyoE (ACPVTF_06145): heme o synthase [K02257; EC 2.5.1.141]
- ctaE (ACPVTF_06160): cytochrome c oxidase subunit III [K02276; EC 7.1.1.9]
- ctaF (ACPVTF_06165): cytochrome c oxidase subunit IV [K02277; EC 7.1.1.9]
- qoxC (ACPVTF_18880): cytochrome aa3-600 menaquinol oxidase subunit III [K02828; EC 7.1.1.5]
- qcrB (ACPVTF_11310): quinol---cytochrome c reductase cytochrome b subunit, bacillus type [K03887; EC 7.1.1.8]
- ppaX (ACPVTF_16805): pyrophosphatase PpaX [K06019; EC 3.6.1.1]

Modules complete in this genome
- Cytochrome bc1 complex respiratory unit (M00151)
- Cytochrome c oxidase, prokaryotes (M00155)
- Cytochrome aa3-600 menaquinol oxidase (M00416)
- F-type ATPase, prokaryotes and chloroplasts (M00157)
